Organism: Oryza sativa ssp. japonica
Source: MapMan bin assignment (PLAZA 5.0)

Genes assigned to this bin (6):
- LOC4332572 (probable galacturonosyltransferase-like 7)
- LOC4344105 (probable galacturonosyltransferase-like 4)
- LOC4332883 (probable galacturonosyltransferase-like 4)
- LOC4330672 (probable galacturonosyltransferase-like 9)
- LOC4336486 (probable galacturonosyltransferase-like 3)
- LOC4333715 (probable galacturonosyltransferase-like 1)

MapMan bin: Cell wall organisation > hemicellulose > xylan > biosynthesis > galacturonosyltransferase
Identifier: 21.2.2.1.1
Parent bin: Cell wall organisation > hemicellulose > xylan > biosynthesis
